# LOC104227673 targets

Organism: Nicotiana sylvestris
Source: PlantRegMap

Genes with the motif in their promoter (691):
LOC104210003, LOC104210063, LOC104210113, LOC104210146, LOC104210152, LOC104210238, LOC104210303, LOC104210335, LOC104210453, LOC104210576, LOC104210633, LOC104210686, LOC104210765, LOC104210769, LOC104210817, LOC104210910, LOC104210951, LOC104210955, LOC104210998, LOC104211042, LOC104211157, LOC104211190, LOC104211267, LOC104211311, LOC104211336,
LOC104211473, LOC104211503, LOC104211516, LOC104211776, LOC104211819, LOC104211939, LOC104212074, LOC104212125, LOC104212250, LOC104212252, LOC104212397, LOC104212417, LOC104212567, LOC104212575, LOC104212681, LOC104212794, LOC104212818, LOC104212839, LOC104212840, LOC104212884, LOC104212990, LOC104213177, LOC104213182, LOC104213244, LOC104213285,
LOC104213286, LOC104213419, LOC104213423, LOC104213462, LOC104213544, LOC104213562, LOC104213564, LOC104213652, LOC104213670, LOC104213685, LOC104213730, LOC104213754, LOC104213883, LOC104213911, LOC104213921, LOC104213940, LOC104213972, LOC104213998, LOC104214006, LOC104214007, LOC104214180, LOC104214269, LOC104214526, LOC104214559, LOC104214817,
LOC104214845, LOC104214887, LOC104214931, LOC104214935, LOC104214937, LOC104214959, LOC104215028, LOC104215120, LOC104215125, LOC104215135, LOC104215163, LOC104215204, LOC104215359, LOC104215374, LOC104215442, LOC104215524, LOC104215527, LOC104215595, LOC104215638, LOC104215652, LOC104215757, LOC104215803, LOC104215820, LOC104215931, LOC104215950,
LOC104215982, LOC104216085, LOC104216097, LOC104216126, LOC104216145, LOC104216197, LOC104216219, LOC104216262, LOC104216284, LOC104216294, LOC104216340, LOC104216346, LOC104216347, LOC104216386, LOC104216398, LOC104216575, LOC104216581, LOC104216661, LOC104216683, LOC104216699, LOC104216742, LOC104216752, LOC104216797, LOC104216946, LOC104216987,
LOC104216990, LOC104217007, LOC104217022, LOC104217048, LOC104217119, LOC104217170, LOC104217186, LOC104217195, LOC104217260, LOC104217327, LOC104217377, LOC104217525, LOC104217553, LOC104217687, LOC104217783, LOC104217837, LOC104217846, LOC104217931, LOC104217983, LOC104217997, LOC104218093, LOC104218123, LOC104218188, LOC104218231, LOC104218300,
LOC104218306, LOC104218349, LOC104218411, LOC104218425, LOC104218436, LOC104218440, LOC104218503, LOC104218654, LOC104218693, LOC104218706, LOC104218792, LOC104218798, LOC104218800, LOC104218822, LOC104218874, LOC104218875, LOC104218892, LOC104218979, LOC104219001, LOC104219003, LOC104219131, LOC104219168, LOC104219253, LOC104219274, LOC104219331,
LOC104219333, LOC104219342, LOC104219535, LOC104219586, LOC104219629, LOC104219636, LOC104219771, LOC104219903, LOC104219939, LOC104220025, LOC104220102, LOC104220103, LOC104220192, LOC104220255, LOC104220293, LOC104220306, LOC104220315, LOC104220419, LOC104220447, LOC104220533, LOC104220826, LOC104220846, LOC104220889, LOC104220926, LOC104220980,
LOC104221025, LOC104221064, LOC104221086, LOC104221141, LOC104221161, LOC104221178, LOC104221198, LOC104221199, LOC104221245, LOC104221262, LOC104221305, LOC104221418, LOC104221554, LOC104221621, LOC104221703, LOC104221790, LOC104221818, LOC104221866, LOC104221900, LOC104221957, LOC104222018, LOC104222090, LOC104222112, LOC104222202, LOC104222239,
LOC104222419, LOC104222468, LOC104222521, LOC104222574, LOC104222730, LOC104222760, LOC104222807, LOC104222818, LOC104222962, LOC104223193, LOC104223244, LOC104223341, LOC104223346, LOC104223400, LOC104223402, LOC104223414, LOC104223485, LOC104223534, LOC104223572, LOC104223574, LOC104223602, LOC104223687, LOC104223701, LOC104223709, LOC104223812,
LOC104223818, LOC104223937, LOC104223963, LOC104224078, LOC104224079, LOC104224236, LOC104224342, LOC104224416, LOC104224470, LOC104224640, LOC104224643, LOC104224663, LOC104224712, LOC104224784, LOC104224807, LOC104224840, LOC104224907, LOC104224941, LOC104224942, LOC104224964, LOC104224968, LOC104224973, LOC104225028, LOC104225035, LOC104225055,
LOC104225181, LOC104225255, LOC104225265, LOC104225286, LOC104225377, LOC104225421, LOC104225509, LOC104225562, LOC104225582, LOC104225594, LOC104225643, LOC104225672, LOC104225723, LOC104225736, LOC104225743, LOC104225907, LOC104225922, LOC104225978, LOC104226103, LOC104226112, LOC104226113, LOC104226115, LOC104226165, LOC104226241, LOC104226255,
LOC104226321, LOC104226388, LOC104226431, LOC104226455, LOC104226503, LOC104226537, LOC104226591, LOC104226604, LOC104226649, LOC104226655, LOC104226705, LOC104226918, LOC104226960, LOC104226964, LOC104226976, LOC104227234, LOC104227345, LOC104227390, LOC104227414, LOC104227455, LOC104227467, LOC104227476, LOC104227543, LOC104227552, LOC104227798,
LOC104227899, LOC104228026, LOC104228076, LOC104228092, LOC104228358, LOC104228433, LOC104228447, LOC104228499, LOC104228564, LOC104228619, LOC104228635, LOC104228636, LOC104228719, LOC104228890, LOC104228968, LOC104228987, LOC104228998, LOC104229010, LOC104229035, LOC104229069, LOC104229086, LOC104229088, LOC104229113, LOC104229128, LOC104229132,
LOC104229142, LOC104229166, LOC104229189, LOC104229253, LOC104229327, LOC104229534, LOC104229576, LOC104229598, LOC104229674, LOC104229699, LOC104229849, LOC104229950, LOC104230152, LOC104230185, LOC104230216, LOC104230248, LOC104230252, LOC104230349, LOC104230402, LOC104230444, LOC104230510, LOC104230546, LOC104230593, LOC104230632, LOC104230645,
LOC104230797, LOC104230818, LOC104230859, LOC104230867, LOC104230868, LOC104230899, LOC104230925, LOC104231044, LOC104231261, LOC104231302, LOC104231313, LOC104231390, LOC104231461, LOC104231484, LOC104231521, LOC104231539, LOC104231546, LOC104231765, LOC104231780, LOC104231788, LOC104231793, LOC104231797, LOC104231805, LOC104231902, LOC104231991,
LOC104232160, LOC104232246, LOC104232269, LOC104232272, LOC104232341, LOC104232363, LOC104232416, LOC104232506, LOC104232544, LOC104232614, LOC104232680, LOC104232854, LOC104232982, LOC104233025, LOC104233026, LOC104233163, LOC104233194, LOC104233292, LOC104233418, LOC104233456, LOC104233528, LOC104233578, LOC104233672, LOC104233715, LOC104233759,
LOC104233842, LOC104233858, LOC104234086, LOC104234096, LOC104234139, LOC104234232, LOC104234315, LOC104234323, LOC104234354, LOC104234363, LOC104234460, LOC104234492, LOC104234567, LOC104234662, LOC104234664, LOC104234689, LOC104234739, LOC104234873, LOC104235025, LOC104235081, LOC104235144, LOC104235162, LOC104235163, LOC104235263, LOC104235292,
LOC104235309, LOC104235337, LOC104235358, LOC104235421, LOC104235472, LOC104235503, LOC104235600, LOC104235699, LOC104235792, LOC104235803, LOC104235814, LOC104235822, LOC104235889, LOC104235969, LOC104235981, LOC104236005, LOC104236013, LOC104236132, LOC104236147, LOC104236155, LOC104236180, LOC104236270, LOC104236280, LOC104236281, LOC104236302,
LOC104236346, LOC104236405, LOC104236433, LOC104236450, LOC104236540, LOC104236541, LOC104236648, LOC104236704, LOC104236721, LOC104236750, LOC104237079, LOC104237090, LOC104237103, LOC104237145, LOC104237376, LOC104237403, LOC104237437, LOC104237442, LOC104237558, LOC104237655, LOC104237687, LOC104237694, LOC104237724, LOC104237763, LOC104237825,
LOC104237889, LOC104237928, LOC104238045, LOC104238047, LOC104238181, LOC104238217, LOC104238261, LOC104238315, LOC104238425, LOC104238439, LOC104238491, LOC104238508, LOC104238529, LOC104238578, LOC104238627, LOC104238631, LOC104238685, LOC104238813, LOC104238826, LOC104238852, LOC104238965, LOC104238996, LOC104239217, LOC104239257, LOC104239259,
LOC104239318, LOC104239384, LOC104239397, LOC104239443, LOC104239504, LOC104239512, LOC104239551, LOC104239614, LOC104239616, LOC104239627, LOC104239672, LOC104239725, LOC104240004, LOC104240082, LOC104240124, LOC104240293, LOC104240294, LOC104240384, LOC104240442, LOC104240466, LOC104240485, LOC104240493, LOC104240498, LOC104240508, LOC104240556,
LOC104240631, LOC104240711, LOC104240815, LOC104240954, LOC104241066, LOC104241122, LOC104241170, LOC104241305, LOC104241315, LOC104241329, LOC104241544, LOC104241551, LOC104241686, LOC104241702, LOC104241797, LOC104241807, LOC104241822, LOC104241897, LOC104241984, LOC104242001, LOC104242019, LOC104242020, LOC104242073, LOC104242150, LOC104242194,
LOC104242327, LOC104242348, LOC104242394, LOC104242576, LOC104242727, LOC104242858, LOC104242934, LOC104243104, LOC104243116, LOC104243189, LOC104243249, LOC104243335, LOC104243355, LOC104243535, LOC104243635, LOC104243637, LOC104243639, LOC104243719, LOC104243962, LOC104244087, LOC104244094, LOC104244477, LOC104244539, LOC104244544, LOC104244550,
LOC104244620, LOC104244644, LOC104244740, LOC104244759, LOC104244778, LOC104244780, LOC104244804, LOC104244805, LOC104244858, LOC104244904, LOC104244921, LOC104244940, LOC104245010, LOC104245047, LOC104245078, LOC104245126, LOC104245140, LOC104245142, LOC104245164, LOC104245245, LOC104245246, LOC104245261, LOC104245345, LOC104245346, LOC104245465,
LOC104245583, LOC104245591, LOC104245811, LOC104246047, LOC104246137, LOC104246214, LOC104246239, LOC104246314, LOC104246346, LOC104246396, LOC104246422, LOC104246478, LOC104246668, LOC104246739, LOC104246891, LOC104246922, LOC104246942, LOC104246943, LOC104247124, LOC104247165, LOC104247179, LOC104247287, LOC104247301, LOC104247617, LOC104247626,
LOC104247779, LOC104247838, LOC104247900, LOC104247942, LOC104247976, LOC104248046, LOC104248084, LOC104248093, LOC104248194, LOC104248205, LOC104248242, LOC104248355, LOC104248379, LOC104248393, LOC104248449, LOC104249001, LOC104249010, LOC104249023, LOC104249122, LOC104249331, LOC104249350, LOC104249351, LOC104249392, LOC104249405, LOC104249507,
LOC104249575, LOC104249656, LOC104249757, LOC104249944, LOC104249948, LOC104249969, LOC104249976, LOC104250003, LOC104250064, LOC104250101, LOC104250158, TRNAF-GAA, TRNAK-CUU, TRNAL-UAG, TRNAR-UCU, TRNAS-GCU
